# Homologous recombination - Aggregatibacter aphrophilus W10433
KEGG pathway aaz03440
Organism: Aggregatibacter aphrophilus W10433 (Prokaryotes > Bacteria > other Gammaproteobacteria > Aggregatibacter)
The steps and any description are KEGG's general ones. This genome's genes are matched to them by orthology.
Class: Genetic Information Processing > Replication and repair

Genes:
ADJ80_09825: ssDNA exonuclease RecJ [K07462; EC 3.1.-.-]
ADJ80_03640: single-stranded DNA-binding protein [K03111]
ADJ80_04830: DNA replication protein RecF [K03629]
recO (ADJ80_00990): DNA repair protein RecO [K03584]
recR (ADJ80_10355): recombination protein RecR [K06187]
ADJ80_02350: recombinase RecA [K03553]
ADJ80_02145: DNA polymerase I [K02335; EC 2.7.7.7]
ADJ80_10650: Holliday junction ATP-dependent DNA helicase RuvA [K03550]
ruvB (ADJ80_10645): ATP-dependent DNA helicase RuvB [K03551; EC 5.6.2.4]
ruvC (ADJ80_10655): Holliday junction resolvase [K01159; EC 3.1.21.10]
ADJ80_10985: ATP-dependent DNA helicase RecG [K03655; EC 5.6.2.4]
ADJ80_08435: exodeoxyribonuclease V subunit beta [K03582; EC 3.1.11.5]
ADJ80_10555: exodeoxyribonuclease V subunit gamma [K03583; EC 3.1.11.5]
ADJ80_08430: exodeoxyribonuclease V subunit alpha [K03581; EC 3.1.11.5]
dnaE (ADJ80_04885): DNA polymerase III subunit alpha [K02337; EC 2.7.7.7]
ADJ80_04835: DNA polymerase III subunit beta [K02338; EC 2.7.7.7]
ADJ80_06440: DNA polymerase III subunit gamma/tau [K02343; EC 2.7.7.7]
ADJ80_03600: DNA polymerase III subunit delta [K02340; EC 2.7.7.7]
ADJ80_00310: DNA polymerase III subunit delta' [K02341; EC 2.7.7.7]
ADJ80_10085: DNA polymerase III subunit chi [K02339; EC 2.7.7.7]
ADJ80_10545: DNA polymerase III subunit psi [K02344; EC 2.7.7.7]
ADJ80_04035: primosomal protein N' [K04066; EC 5.6.2.4]
ADJ80_00600: primosomal replication protein N [K02686]
ADJ80_10725: primosomal replication protein N [K04067]
